A KEGG organism pathway
Organism: Stakelama tenebrarum (Prokaryotes > Bacteria > Alphaproteobacteria > Stakelama)
The steps and any description are KEGG's general ones. This genome's genes are matched to them by orthology.

Reactions
* 5-Fluoromuconolactone => 2-Maleylacetate. 5-Fluoromuconolactone + H2O <=> 2-Maleylacetate + Hydrofluoric acid (R08120, EC 3.1.1.45). Catalysed by carboxymethylenebutenolidase: G5C33_01200.
* 4-Fluoromuconolactone => 2-Maleylacetate. 4-Fluoromuconolactone + H2O <=> 2-Maleylacetate + Hydrofluoric acid (R08121, EC 3.1.1.45). Catalysed by carboxymethylenebutenolidase: G5C33_01200.

The pathway described above: Fluorobenzoate degradation - Stakelama tenebrarum
KEGG pathway spzr00364
Class: Metabolism > Xenobiotics biodegradation and metabolism
